Organism: Candidatus Omnitrophus magneticus. Proteins placed by automatic annotation (unreviewed entries).

Sub-pathway: glycine from L-serine
Step 1 of 1: glycine hydroxymethyltransferase (EC 2.1.2.1). Genes: glyA (OMAG_002412, A0A0F0CKC6)
  (6R)-5,10-methylene-5,6,7,8-tetrahydrofolate + glycine + H2O = (6S)-5,6,7,8-tetrahydrofolate + L-serine [RHEA:15481]

Pathway: glycine biosynthesis (amino-acid biosynthesis) in Candidatus Omnitrophus magneticus.
